Organism: Metamycoplasma subdolum. Proteins placed by automatic annotation (unreviewed entries).

Sub-pathway: S-adenosyl-L-methionine from L-methionine
Step 1 of 1: methionine adenosyltransferase (EC 2.5.1.6). Genes: metK (JN00_0369, A0A3M0A4W5)
  L-methionine + ATP + H2O = S-adenosyl-L-methionine + phosphate + diphosphate [RHEA:21080]

Pathway: S-adenosyl-L-methionine biosynthesis (amino-acid biosynthesis) in Metamycoplasma subdolum.
